Organism: Eucalyptus grandis
Source: MapMan bin assignment (PLAZA 5.0)

Genes assigned to this bin (1):
- LOC104450640 (protein BOLA4, chloroplastic/mitochondrial)

MapMan bin: Coenzyme metabolism > iron-sulfur cluster assembly machinery > plastidial SUF system > transfer phase > redox-dependent regulator (BolA4)
Identifier: 7.11.1.2.5
Parent bin: Coenzyme metabolism > iron-sulfur cluster assembly machinery > plastidial SUF system > transfer phase
